Tryptophan metabolism in Intestinimonas gabonensis
Subsystem of 1702285.3 (emmamglass/ProbioticsAndWomensHealth), a genome-scale metabolic model of Intestinimonas gabonensis. It holds 4 reactions and 5 genes.
The model file names no subsystems; reactions are grouped by the subsystem or pathway that their identifiers have in BiGG, VMH, KEGG or MetaCyc, so a group may be only a fragment of its pathway.
The model names genes by KEGG entries, such as paej:H70737_07045. These are probably homologs, not this organism's own genes.

- Indole-3-acetamide + H2O => Indoleacetate + NH3 in the cytosol. Indole Acetamide Hydrolase (EC 3.5.1.4), encoded by paej:H70737_07045 or lagg:B0E33_10030 or coh:EAV92_23510.
- Indoleacetaldehyde + H2O + NAD <=> NADH + 2 H+ + Indoleacetate in the cytosol. Indole-3-acetaldehyde:NAD+ oxidoreductase (EC 1.2.1.3), encoded by ibu:IB211_02280.
- o-Aminomuconate + H2O => 4-Oxalocrotonate + NH3 in the cytosol. 2-Aminomuconate Aminohydrolase (EC 3.5.99.5), encoded by sufl:FIL70_14010.
- 5-Hydroxyindoleacetaldehyde + H2O + NAD <=> 5-Hydroxyindoleacetate + NADH + 2 H+ in the cytosol. 5-Hydroxyindoleacetaldehyde:NAD+ oxidoreductase (EC 1.2.1.3), encoded by ibu:IB211_02280.